One subsystem of EMBL GEMs Terribacillus aidingensis MP602, a genome-scale metabolic model of Terribacillus aidingensis MP602: 13 reactions and 8 genes.
The model file names no subsystems; reactions are grouped by the subsystem or pathway that their identifiers have in BiGG, VMH, KEGG or MetaCyc, so a group may be only a fragment of its pathway.

1. 3  nucleotidase  3  AMP, EC 3.1.3.6
   H2O + 3'-AMP → Adenosine + Phosphate  (cytosol)
   Genes: WP_038558873.1

2. 3  nucleotidase  3  UMP, EC 3.1.3.6
   H2O + 3'-UMP → Phosphate + Uridine  (cytosol)
   Genes: WP_038558873.1

3. 3  nucleotidase  3  cMP, EC 3.1.3.6
   H2O + 3'-cmp → Cytidine + Phosphate  (cytosol)
   Genes: WP_038558873.1

4. 3  nucleotidase  guanosine 3  phosphate, EC 3.1.3.6
   H2O + 3'-GMP → Guanosine + Phosphate  (cytosol)
   Genes: WP_038558873.1

5. Deoxycytidine kinase, EC 2.7.1.145, 2.7.1.213, 2.7.1.74
   ATP + Deoxycytidine → ADP + DCMP + H+  (cytosol)
   Genes: WP_038562574.1

6. Deoxyinosine kinase
   ATP + Deoxyinosine → ADP + DIMP  (cytosol)
   Genes: WP_038562572.1

7. NAD kinase  GTP, EC 2.7.1.23
   GTP + NAD+ → GDP + H+ + NADP+  (cytosol)
   Genes: WP_038559402.1

8. NAD kinase  dATP, EC 2.7.1.23
   DATP + NAD+ → DADP + H+ + NADP+  (cytosol)
   Genes: WP_038559402.1

9. NAD kinase  dGTP, EC 2.7.1.23
   DGTP + NAD+ → DGDP + H+ + NADP+  (cytosol)
   Genes: WP_038559402.1

10. NAD kinase  dCTP, EC 2.7.1.23
   DCTP + NAD+ → DCDP + H+ + NADP+  (cytosol)
   Genes: WP_038559402.1

11. NAD kinase  dTTP, EC 2.7.1.23
   DTTP + NAD+ → DTDP + H+ + NADP+  (cytosol)
   Genes: WP_038559402.1

12. Phosphoribosylformylglycinamidine synthase, EC 6.3.5.3
   ATP + N2-Formyl-N1-(5-phospho-D-ribosyl)glycinamide + L-Glutamine + H2O → ADP + 2-(Formamido)-N1-(5-phospho-D-ribosyl)acetamidine + L-Glutamate + 2 H+ + Phosphate  (cytosol)
   Genes: WP_038558515.1 and WP_038558517.1 and WP_038558519.1

13. Phosphoribosylaminoimidazole synthetase, EC 6.3.3.1
   ATP + 2-(Formamido)-N1-(5-phospho-D-ribosyl)acetamidine → ADP + 5-amino-1-(5-phospho-D-ribosyl)imidazole + H+ + Phosphate  (cytosol)
   Genes: WP_038558523.1

Genes: WP_038558873.1, WP_038562574.1, WP_038562572.1, WP_038559402.1, WP_038558523.1, WP_038558515.1, WP_038558517.1, WP_038558519.1

Subsystem: Nucleotides and nucleic acids